EMBL GEMs Actinopolyspora mortivallis DSM 44261 HS 1: PHAs Metabolism
Organism: Actinopolyspora mortivallis DSM 44261 HS 1
6 reactions and 1 gene.
The model file names no subsystems; reactions are grouped by the subsystem or pathway that their identifiers have in BiGG, VMH, KEGG or MetaCyc, so a group may be only a fragment of its pathway.

- (R)-3-Hydroxydodecanoyl-[acyl-carrier protein] + CoA <=> Acyl carrier protein + (R)-3-Hydroxydodecanoyl-CoA in the cytosol. 3 Hydroxyacyl ACPCoA Transacylase, no gene assigned.
- (R)-3-Hydroxyhexanoyl-[acyl-carrier protein] + CoA <=> Acyl carrier protein + (R)-Hydroxyhexanoyl-CoA in the cytosol. 3 Hydroxyacyl ACPCoA Transacylase, no gene assigned.
- (R)-3-Hydroxyoctanoyl-[acyl-carrier protein] + CoA <=> Acyl carrier protein + (R)-Hydroxyoctanoyl-CoA in the cytosol. 3 Hydroxyacyl ACPCoA Transacylase, no gene assigned.
- 3-Oxooctanoyl-CoA + H+ + NADPH <=> NADP+ + (R)-Hydroxyoctanoyl-CoA in the cytosol. 3R  3 Hydroxyacyl CoANADP oxidoreductase (EC 1.1.1.36), encoded by WP_019856179.1.
- 3-Oxohexanoyl-CoA + H+ + NADPH <=> NADP+ + (R)-Hydroxyhexanoyl-CoA in the cytosol. 3R  3 Hydroxyacyl CoANADP oxidoreductase (EC 1.1.1.36), encoded by WP_019856179.1.
- 3-Oxododecanoyl-CoA + H+ + NADPH <=> NADP+ + (R)-3-Hydroxydodecanoyl-CoA in the cytosol. R  Hydroxyacyl CoANADP oxidoreductase, encoded by WP_019856179.1.